Regulon: BGIOSGA032378 targets (part 5 of 5)
Species: Oryza sativa Indica Group
Database: PlantRegMap
Method: promoter scan with the factor's binding motif, no further support

Genes with the motif in their promoter, continued:
BGIOSGA022055 BGIOSGA026352 BGIOSGA008738 BGIOSGA020107 BGIOSGA006231 BGIOSGA023097 BGIOSGA020688 BGIOSGA011458 BGIOSGA031171 BGIOSGA009628 BGIOSGA010051 BGIOSGA015102 BGIOSGA034764 BGIOSGA007499 BGIOSGA009020 BGIOSGA028864 BGIOSGA009331 BGIOSGA010811 BGIOSGA015728 BGIOSGA023931 BGIOSGA022020 BGIOSGA012534 BGIOSGA006667 BGIOSGA014503 BGIOSGA028306
BGIOSGA025223 BGIOSGA021498 BGIOSGA010160 BGIOSGA021988 BGIOSGA037610 BGIOSGA029872 BGIOSGA036967 BGIOSGA004372 BGIOSGA020817 BGIOSGA008381 BGIOSGA029867 BGIOSGA033457 BGIOSGA013948 BGIOSGA035611 BGIOSGA031768 BGIOSGA027682 BGIOSGA004348 BGIOSGA015250 BGIOSGA036325 BGIOSGA038917 BGIOSGA013886 BGIOSGA031504 BGIOSGA022764 BGIOSGA006660 BGIOSGA012603
BGIOSGA019265 BGIOSGA029005 BGIOSGA007851 BGIOSGA029063 BGIOSGA014143 BGIOSGA014122 BGIOSGA021630 BGIOSGA020987 BGIOSGA006609 BGIOSGA015673 BGIOSGA036471 BGIOSGA004943 BGIOSGA034630 BGIOSGA010128 BGIOSGA029057 BGIOSGA002624 BGIOSGA018925 BGIOSGA032843 BGIOSGA019076 BGIOSGA032826 BGIOSGA027293 BGIOSGA015127 BGIOSGA014123 BGIOSGA008120 BGIOSGA002505
BGIOSGA005744 BGIOSGA004697 BGIOSGA004965 BGIOSGA036729 BGIOSGA017992 BGIOSGA034034 BGIOSGA013119 BGIOSGA037362 BGIOSGA014415 BGIOSGA001980 BGIOSGA034416 BGIOSGA011055 BGIOSGA030922 BGIOSGA005126 BGIOSGA016385 BGIOSGA001618 BGIOSGA015184 BGIOSGA028371 BGIOSGA013836 BGIOSGA025574 BGIOSGA037381 BGIOSGA002417 BGIOSGA037514 BGIOSGA017247 BGIOSGA028076
BGIOSGA031389 BGIOSGA028213 BGIOSGA028203 BGIOSGA026611 BGIOSGA010457 BGIOSGA012851 BGIOSGA030199 BGIOSGA023221 BGIOSGA028054 BGIOSGA025250 BGIOSGA021712 BGIOSGA015616 BGIOSGA007206 BGIOSGA028505 BGIOSGA016366 BGIOSGA022536 BGIOSGA031858 BGIOSGA006443 BGIOSGA009084 BGIOSGA002962 BGIOSGA010449 BGIOSGA024757 BGIOSGA002786 BGIOSGA007001 BGIOSGA001121
BGIOSGA027361 BGIOSGA003970 BGIOSGA018846 BGIOSGA003018 BGIOSGA020308 BGIOSGA026795 BGIOSGA017393 BGIOSGA022437 BGIOSGA023958 BGIOSGA019117 BGIOSGA001278 BGIOSGA036982 BGIOSGA007260 BGIOSGA027753 BGIOSGA034671 BGIOSGA014690 BGIOSGA020284 BGIOSGA024862 BGIOSGA015139 BGIOSGA029296 BGIOSGA022761 BGIOSGA007846 BGIOSGA005511 BGIOSGA029015 BGIOSGA008415
BGIOSGA036521 BGIOSGA014001 BGIOSGA035804 BGIOSGA018522 BGIOSGA035659 BGIOSGA007015 BGIOSGA021894 BGIOSGA019754 BGIOSGA027552 BGIOSGA001037 BGIOSGA018561 BGIOSGA031732 BGIOSGA032689 BGIOSGA011196 BGIOSGA035658 BGIOSGA014835 BGIOSGA033265 BGIOSGA018041 BGIOSGA027197 BGIOSGA010720 BGIOSGA029120 BGIOSGA004789 BGIOSGA032281 BGIOSGA036698 BGIOSGA010583
BGIOSGA005265 BGIOSGA031039 BGIOSGA001754 BGIOSGA033163 BGIOSGA006934 BGIOSGA002830 BGIOSGA021850 BGIOSGA001957 BGIOSGA025096 BGIOSGA001650 BGIOSGA014030 BGIOSGA033484 BGIOSGA009427 BGIOSGA037195 BGIOSGA020390 BGIOSGA004154 BGIOSGA007029 BGIOSGA012495 BGIOSGA006290 BGIOSGA010135 BGIOSGA034318 BGIOSGA011730 BGIOSGA024875 BGIOSGA037205 BGIOSGA017970
BGIOSGA013214 BGIOSGA005932 BGIOSGA007833 BGIOSGA013814 BGIOSGA025558 BGIOSGA007317 BGIOSGA028429 BGIOSGA007486 BGIOSGA003048 BGIOSGA017551 BGIOSGA002284 BGIOSGA021647 BGIOSGA028416 BGIOSGA030200 BGIOSGA001483 BGIOSGA013409 BGIOSGA028866 BGIOSGA012797 BGIOSGA027445 BGIOSGA022207 BGIOSGA020073 BGIOSGA032758 BGIOSGA027981 BGIOSGA027833 BGIOSGA012692
BGIOSGA028458 BGIOSGA035915 BGIOSGA007313 BGIOSGA010118 BGIOSGA025521 BGIOSGA033755 BGIOSGA001529 BGIOSGA031322 BGIOSGA007023 BGIOSGA023714 BGIOSGA037876 BGIOSGA003930 BGIOSGA003004 BGIOSGA024074 BGIOSGA017131 BGIOSGA027386 BGIOSGA037523 BGIOSGA035913 BGIOSGA035106 BGIOSGA007663 BGIOSGA026449 BGIOSGA004258 BGIOSGA010895 BGIOSGA025742 BGIOSGA019097
BGIOSGA022172 BGIOSGA032462 BGIOSGA005849 BGIOSGA007821 BGIOSGA022157 BGIOSGA036962 BGIOSGA033426 BGIOSGA004661 BGIOSGA026054 BGIOSGA017495 BGIOSGA014082 BGIOSGA022169 BGIOSGA035035 BGIOSGA027792 BGIOSGA004404 BGIOSGA019154 BGIOSGA029403 BGIOSGA016531 BGIOSGA000050 BGIOSGA007074 BGIOSGA007767 BGIOSGA025752 BGIOSGA032598 BGIOSGA001187 BGIOSGA033111
BGIOSGA017615 BGIOSGA000335 BGIOSGA018346 BGIOSGA005268 BGIOSGA013487 BGIOSGA000315 BGIOSGA023372 BGIOSGA019178 BGIOSGA006258 BGIOSGA003618 BGIOSGA026994 BGIOSGA022884 BGIOSGA021234 BGIOSGA029410 BGIOSGA013593 BGIOSGA013019 BGIOSGA035750 BGIOSGA012020 BGIOSGA029245 BGIOSGA029081 BGIOSGA015858 BGIOSGA014923 BGIOSGA003011 BGIOSGA019069 BGIOSGA011684
BGIOSGA016151 BGIOSGA013780 BGIOSGA036937 BGIOSGA013681 BGIOSGA028514 BGIOSGA008529 BGIOSGA034031 BGIOSGA017333 BGIOSGA000085 BGIOSGA027754 BGIOSGA029642 BGIOSGA013291 BGIOSGA025848 BGIOSGA030340 BGIOSGA000330 BGIOSGA019500 BGIOSGA032241 BGIOSGA008019 BGIOSGA029189 BGIOSGA015279 BGIOSGA011745 BGIOSGA015358 BGIOSGA004617 BGIOSGA021655 BGIOSGA012861
BGIOSGA005831 BGIOSGA021719 BGIOSGA019798 BGIOSGA030139 BGIOSGA026501 BGIOSGA030230 BGIOSGA000998 BGIOSGA015599 BGIOSGA026248 BGIOSGA034428 BGIOSGA012227 BGIOSGA036099 BGIOSGA030634 BGIOSGA025828 BGIOSGA007703 BGIOSGA024583 BGIOSGA009942 BGIOSGA007073 BGIOSGA008199 BGIOSGA030695 BGIOSGA026481 BGIOSGA008606 BGIOSGA012352 BGIOSGA013247 BGIOSGA027383
BGIOSGA034113 BGIOSGA010858 BGIOSGA020579 BGIOSGA040520 BGIOSGA001097 BGIOSGA027404 BGIOSGA034832 BGIOSGA038115 BGIOSGA013876 BGIOSGA024558 BGIOSGA000236 BGIOSGA012455 BGIOSGA005635 BGIOSGA023033 BGIOSGA010385 BGIOSGA001020 BGIOSGA033380 BGIOSGA010281 BGIOSGA008559 BGIOSGA014187 BGIOSGA025111 BGIOSGA018280 BGIOSGA022081 BGIOSGA009033 BGIOSGA016344
BGIOSGA014544 BGIOSGA016841 BGIOSGA035549 BGIOSGA030496 BGIOSGA012313 BGIOSGA015352 BGIOSGA017832 BGIOSGA001422 BGIOSGA008098 BGIOSGA022642 BGIOSGA024036 BGIOSGA031930 BGIOSGA030484 BGIOSGA008447 BGIOSGA003091 BGIOSGA032729 BGIOSGA003807 BGIOSGA029327 BGIOSGA011150 BGIOSGA034658 BGIOSGA003516 BGIOSGA023090 BGIOSGA005317 BGIOSGA033480 BGIOSGA025474
BGIOSGA009568 BGIOSGA014847 BGIOSGA000856 BGIOSGA025298 BGIOSGA001460 BGIOSGA012719 BGIOSGA036122 BGIOSGA034777 BGIOSGA004108 BGIOSGA027518 BGIOSGA016654 BGIOSGA016989 BGIOSGA029045 BGIOSGA000017 BGIOSGA010644 BGIOSGA013183 BGIOSGA000308 BGIOSGA012343 BGIOSGA007746 BGIOSGA012845 BGIOSGA035735 BGIOSGA000182 BGIOSGA000586 BGIOSGA014769 BGIOSGA010701
BGIOSGA022794 BGIOSGA017123 BGIOSGA006081 BGIOSGA001734 BGIOSGA009981 BGIOSGA032863 BGIOSGA024983 BGIOSGA036501 BGIOSGA022590 BGIOSGA015865 BGIOSGA003470 BGIOSGA005579 BGIOSGA027918 BGIOSGA015308 BGIOSGA006889 BGIOSGA016938 BGIOSGA000719 BGIOSGA024420 BGIOSGA025652 BGIOSGA035547 BGIOSGA024132 BGIOSGA022468 BGIOSGA026208 BGIOSGA015648 BGIOSGA025997
BGIOSGA021563 BGIOSGA005543 BGIOSGA030020 BGIOSGA037467 BGIOSGA007004 BGIOSGA018245 BGIOSGA022317 BGIOSGA012812 BGIOSGA020217 BGIOSGA000707 BGIOSGA007040 BGIOSGA028125 BGIOSGA032802 BGIOSGA028551 BGIOSGA021116 BGIOSGA005215 BGIOSGA014913 BGIOSGA027093 BGIOSGA034244 BGIOSGA031160 BGIOSGA036149 BGIOSGA020897 BGIOSGA027985 BGIOSGA026858 BGIOSGA002479
BGIOSGA013173 BGIOSGA014043 BGIOSGA034531 BGIOSGA022978 BGIOSGA032925 BGIOSGA020512 BGIOSGA017054 BGIOSGA008570 BGIOSGA017027 BGIOSGA030134 BGIOSGA002345 BGIOSGA022839 BGIOSGA018455 BGIOSGA031764 BGIOSGA003718 BGIOSGA024248 BGIOSGA026121 BGIOSGA022960 BGIOSGA016015 BGIOSGA023067 BGIOSGA010791 BGIOSGA025695 BGIOSGA024081 BGIOSGA017070 BGIOSGA010940
BGIOSGA031359 BGIOSGA002386 BGIOSGA022859 BGIOSGA019090 BGIOSGA003631 BGIOSGA030123 BGIOSGA013642 BGIOSGA038076 BGIOSGA017869 BGIOSGA017905 BGIOSGA011495 BGIOSGA001136 BGIOSGA002347 BGIOSGA002465 BGIOSGA012276 BGIOSGA000033 BGIOSGA004555 BGIOSGA027822 BGIOSGA025432 BGIOSGA011161 BGIOSGA030915 BGIOSGA026107 BGIOSGA001776 BGIOSGA011604 BGIOSGA013979
BGIOSGA009188 BGIOSGA031939 BGIOSGA010552 BGIOSGA017217 BGIOSGA019695 BGIOSGA006599 BGIOSGA026625 BGIOSGA018489 BGIOSGA002218 BGIOSGA027132 BGIOSGA004908 BGIOSGA019131 BGIOSGA004438 BGIOSGA028758 BGIOSGA028073 BGIOSGA035783 BGIOSGA024732 BGIOSGA033188 BGIOSGA029553 BGIOSGA002994 BGIOSGA001008 BGIOSGA037104 BGIOSGA027528 BGIOSGA009806 BGIOSGA025667
BGIOSGA028949 BGIOSGA019675 BGIOSGA026155 BGIOSGA019361 BGIOSGA026669 BGIOSGA014371 BGIOSGA031868 BGIOSGA000228 BGIOSGA003953 BGIOSGA000451 BGIOSGA033104 BGIOSGA029677 BGIOSGA012917 BGIOSGA010587 BGIOSGA003512 BGIOSGA007199 BGIOSGA034096 BGIOSGA004303 BGIOSGA035952 BGIOSGA000977 BGIOSGA026544 BGIOSGA025863 BGIOSGA010420 BGIOSGA031450 BGIOSGA001210
BGIOSGA020661 BGIOSGA028945 BGIOSGA002265 BGIOSGA018443 BGIOSGA031986 BGIOSGA022364 BGIOSGA008991 BGIOSGA005293 BGIOSGA019829 BGIOSGA004000 BGIOSGA014693 BGIOSGA033919 BGIOSGA004801 BGIOSGA029709 BGIOSGA031454 BGIOSGA003441 BGIOSGA027128 BGIOSGA027647 BGIOSGA037690 BGIOSGA005459 BGIOSGA021468 BGIOSGA027687 BGIOSGA003532 BGIOSGA005443 BGIOSGA027430
BGIOSGA024889 BGIOSGA034402 BGIOSGA007359 BGIOSGA000715 BGIOSGA027511 BGIOSGA007292 BGIOSGA022930 BGIOSGA003033 BGIOSGA002572 BGIOSGA029876 BGIOSGA019470 BGIOSGA031989 BGIOSGA022006 BGIOSGA013554 BGIOSGA006190 BGIOSGA008737 BGIOSGA024988 BGIOSGA012815 BGIOSGA035175 BGIOSGA009026 BGIOSGA003193 BGIOSGA005085 BGIOSGA006940 BGIOSGA026593 BGIOSGA035328
BGIOSGA016733 BGIOSGA022576 BGIOSGA030955 BGIOSGA031963 BGIOSGA011550 BGIOSGA017515 BGIOSGA030432 BGIOSGA019575 BGIOSGA010283 BGIOSGA002692 BGIOSGA006617 BGIOSGA007919 BGIOSGA005460 BGIOSGA026220 BGIOSGA005347 BGIOSGA035500 BGIOSGA021604 BGIOSGA037516 BGIOSGA021022 BGIOSGA027824 BGIOSGA010174 BGIOSGA034063 BGIOSGA001229 BGIOSGA024582 BGIOSGA017627
BGIOSGA013549 BGIOSGA016697 BGIOSGA000948 BGIOSGA009462 BGIOSGA025775 BGIOSGA009032 BGIOSGA018789 BGIOSGA028607 BGIOSGA021847 BGIOSGA033267 BGIOSGA040482 BGIOSGA038660 BGIOSGA018983 BGIOSGA006356 BGIOSGA004646 BGIOSGA018343 BGIOSGA029110 BGIOSGA029216 BGIOSGA028692 BGIOSGA033153 BGIOSGA023641 BGIOSGA020717 BGIOSGA010649 BGIOSGA026129 BGIOSGA017402
BGIOSGA002213 BGIOSGA000343 BGIOSGA018732 BGIOSGA033579 BGIOSGA036797 BGIOSGA029752 BGIOSGA009310 BGIOSGA005419 BGIOSGA032136 BGIOSGA000297 BGIOSGA028026 BGIOSGA013211 BGIOSGA010178 BGIOSGA007121 BGIOSGA006771 BGIOSGA038067 BGIOSGA010347 BGIOSGA023400 BGIOSGA028939 BGIOSGA009018 BGIOSGA018726 BGIOSGA037777 BGIOSGA037969 BGIOSGA011711 BGIOSGA008417
BGIOSGA016556 BGIOSGA027741 BGIOSGA001891 BGIOSGA025037 BGIOSGA020891 BGIOSGA010965 BGIOSGA025890 BGIOSGA014740 BGIOSGA017725 BGIOSGA022910 BGIOSGA020371 BGIOSGA002585 BGIOSGA030108 BGIOSGA000901 BGIOSGA009117 BGIOSGA038923 BGIOSGA002232 BGIOSGA013735 BGIOSGA016939 BGIOSGA030543 BGIOSGA027801 BGIOSGA002040 BGIOSGA001150 BGIOSGA015290 BGIOSGA019409
BGIOSGA012120 BGIOSGA035678 BGIOSGA001785 BGIOSGA026413 BGIOSGA006065 BGIOSGA014325 BGIOSGA030179 BGIOSGA015434 BGIOSGA020196 BGIOSGA029229 BGIOSGA023374 BGIOSGA020796 BGIOSGA015781 BGIOSGA000179 BGIOSGA015929 BGIOSGA037230 BGIOSGA023301 BGIOSGA012193 BGIOSGA005712 BGIOSGA030049 BGIOSGA019193 BGIOSGA016801 BGIOSGA028724 BGIOSGA008846 BGIOSGA011525
BGIOSGA011206 BGIOSGA035666 BGIOSGA040557 BGIOSGA008955 BGIOSGA015875 BGIOSGA031597 BGIOSGA001296 BGIOSGA013417 BGIOSGA030472 BGIOSGA020477 BGIOSGA020115 BGIOSGA037395 BGIOSGA038325 BGIOSGA002252 BGIOSGA024977 BGIOSGA003878 BGIOSGA037874 BGIOSGA002713 BGIOSGA027661 BGIOSGA040512 BGIOSGA022233 BGIOSGA038100 BGIOSGA023643 BGIOSGA035105 BGIOSGA009886
BGIOSGA034678 BGIOSGA017902 BGIOSGA008321 BGIOSGA019338 BGIOSGA010560 BGIOSGA000972 BGIOSGA026971 BGIOSGA040700 BGIOSGA026048 BGIOSGA022095 BGIOSGA018002 BGIOSGA037606 BGIOSGA037609 BGIOSGA029777 BGIOSGA017250 BGIOSGA018567 BGIOSGA032353 BGIOSGA016334 BGIOSGA020654 BGIOSGA009064 BGIOSGA013354 BGIOSGA001765 BGIOSGA029765 BGIOSGA026688 BGIOSGA026845
BGIOSGA005817 BGIOSGA001169 BGIOSGA022057 BGIOSGA036737 BGIOSGA027259 BGIOSGA003293 BGIOSGA036356 BGIOSGA011857 BGIOSGA015229 BGIOSGA036127 BGIOSGA026974 BGIOSGA026371 BGIOSGA023663 BGIOSGA025741 BGIOSGA013595 BGIOSGA040501 BGIOSGA036674 BGIOSGA026927 BGIOSGA003394 BGIOSGA018730 BGIOSGA003748 BGIOSGA013106 BGIOSGA035070 BGIOSGA021371 BGIOSGA020757
BGIOSGA017445 BGIOSGA015704 BGIOSGA013934 BGIOSGA019577 BGIOSGA036177 BGIOSGA018225 BGIOSGA003858 BGIOSGA029230 BGIOSGA000235 BGIOSGA000220 BGIOSGA013493 BGIOSGA038079 BGIOSGA000247 BGIOSGA002780 BGIOSGA035253 BGIOSGA017421 BGIOSGA029548 BGIOSGA029295 BGIOSGA018849 BGIOSGA037229 BGIOSGA037464 BGIOSGA018748 BGIOSGA037873 BGIOSGA001753 BGIOSGA023366
BGIOSGA014430 BGIOSGA006318 BGIOSGA021168 BGIOSGA031603 BGIOSGA019999 BGIOSGA030280 BGIOSGA034774 BGIOSGA002322 BGIOSGA018458 BGIOSGA003879 BGIOSGA037318 BGIOSGA034438 BGIOSGA038099 BGIOSGA009541 BGIOSGA029897 BGIOSGA030705 BGIOSGA034633 BGIOSGA012383 BGIOSGA006013 BGIOSGA014926 BGIOSGA000950 BGIOSGA024982 BGIOSGA021083 BGIOSGA040171 BGIOSGA003570
BGIOSGA031752 BGIOSGA026889 BGIOSGA004940 BGIOSGA018177 BGIOSGA035181 BGIOSGA018502 BGIOSGA032818 BGIOSGA034765 BGIOSGA007930 BGIOSGA008906 BGIOSGA029722 BGIOSGA033641 BGIOSGA038460 BGIOSGA033852 BGIOSGA007961 BGIOSGA032765 BGIOSGA027455 BGIOSGA012555 BGIOSGA004387 BGIOSGA030969 BGIOSGA011335 BGIOSGA032591 BGIOSGA021860 BGIOSGA004991 BGIOSGA026867
BGIOSGA027395 BGIOSGA037430 BGIOSGA023845 BGIOSGA004520 BGIOSGA012970 BGIOSGA011131 BGIOSGA037701 BGIOSGA019968 BGIOSGA020541 BGIOSGA033614 BGIOSGA009090 BGIOSGA017548 BGIOSGA035736 BGIOSGA033226 BGIOSGA012587 BGIOSGA028904 BGIOSGA026043 BGIOSGA012237 BGIOSGA005266 BGIOSGA002698 BGIOSGA027239 BGIOSGA007333 BGIOSGA006009 BGIOSGA007464 BGIOSGA012115
BGIOSGA005806 BGIOSGA029638 BGIOSGA006279 BGIOSGA016354 BGIOSGA010185 BGIOSGA039378 BGIOSGA030704 BGIOSGA000304 BGIOSGA036552 BGIOSGA031979 BGIOSGA030231 BGIOSGA014054 BGIOSGA011357 BGIOSGA018707 BGIOSGA032464 BGIOSGA018653 BGIOSGA035071 BGIOSGA007916 BGIOSGA008866 BGIOSGA005603 BGIOSGA029016 BGIOSGA016165 BGIOSGA005994 BGIOSGA021090 BGIOSGA001522
BGIOSGA024784 BGIOSGA030094 BGIOSGA023893 BGIOSGA025344 BGIOSGA017430 BGIOSGA021006 BGIOSGA017425 BGIOSGA009135 BGIOSGA028649 BGIOSGA021198 BGIOSGA008679 BGIOSGA026627 BGIOSGA029818 BGIOSGA024705 BGIOSGA011258 BGIOSGA026657 BGIOSGA025731 BGIOSGA000630 BGIOSGA009900 BGIOSGA034546 BGIOSGA024412 BGIOSGA029728 BGIOSGA038922 BGIOSGA014417 BGIOSGA018721
BGIOSGA035755 BGIOSGA021529 BGIOSGA018108 BGIOSGA028080 BGIOSGA000147 BGIOSGA010931 BGIOSGA011135 BGIOSGA004273 BGIOSGA036007 BGIOSGA003667 BGIOSGA015603 BGIOSGA022134 BGIOSGA001553 BGIOSGA025831 BGIOSGA009909 BGIOSGA001733 BGIOSGA036800 BGIOSGA037162 BGIOSGA016226 BGIOSGA031151 BGIOSGA024783 BGIOSGA010570 BGIOSGA032119 BGIOSGA022070 BGIOSGA033860
BGIOSGA003787 BGIOSGA034874 BGIOSGA033684 BGIOSGA034553 BGIOSGA007321 BGIOSGA023519 BGIOSGA000268 BGIOSGA033031 BGIOSGA002471 BGIOSGA014439 BGIOSGA005663 BGIOSGA012416 BGIOSGA036910 BGIOSGA035103 BGIOSGA000667 BGIOSGA017303 BGIOSGA011960 BGIOSGA027479 BGIOSGA022173 BGIOSGA011128 BGIOSGA019306 BGIOSGA007136 BGIOSGA027973 BGIOSGA014729 BGIOSGA022652
BGIOSGA033728 BGIOSGA001307 BGIOSGA025720 BGIOSGA033815 BGIOSGA032651 BGIOSGA028485 BGIOSGA019629 BGIOSGA005003 BGIOSGA020655 BGIOSGA007232 BGIOSGA005923 BGIOSGA029650 BGIOSGA000469 BGIOSGA000289 BGIOSGA024383 BGIOSGA017275 BGIOSGA029209 BGIOSGA025227 BGIOSGA030095 BGIOSGA010602 BGIOSGA002951 BGIOSGA007895 BGIOSGA025816 BGIOSGA016224 BGIOSGA029844
BGIOSGA007539 BGIOSGA002899 BGIOSGA014245 BGIOSGA026691 BGIOSGA027366 BGIOSGA007667 BGIOSGA014341 BGIOSGA017351 BGIOSGA031054 BGIOSGA009903 BGIOSGA021772 BGIOSGA031113 BGIOSGA029651 BGIOSGA037947 BGIOSGA008470 BGIOSGA014614 BGIOSGA017444 BGIOSGA015692 BGIOSGA021974 BGIOSGA025339 BGIOSGA010637 BGIOSGA017272 BGIOSGA015756 BGIOSGA030848 BGIOSGA009306
BGIOSGA008615 BGIOSGA008309 BGIOSGA035474 BGIOSGA006462 BGIOSGA031144 BGIOSGA017702 BGIOSGA013112 BGIOSGA005426 BGIOSGA009922 BGIOSGA007709 BGIOSGA027416 BGIOSGA032844 BGIOSGA026871 BGIOSGA021923 BGIOSGA015254 BGIOSGA002083 BGIOSGA004127 BGIOSGA004174 BGIOSGA018216 BGIOSGA030366 BGIOSGA031176 BGIOSGA006221 BGIOSGA010013 BGIOSGA025235 BGIOSGA006067
BGIOSGA000738 BGIOSGA027598 BGIOSGA023969 BGIOSGA021479 BGIOSGA022552 BGIOSGA033680 BGIOSGA035387 BGIOSGA020268 BGIOSGA031168 BGIOSGA009591 BGIOSGA006428 BGIOSGA020847 BGIOSGA029037 BGIOSGA021504 BGIOSGA024255 BGIOSGA012846 BGIOSGA030561 BGIOSGA028056 BGIOSGA010912 BGIOSGA016103 BGIOSGA012628 BGIOSGA033654 BGIOSGA007216 BGIOSGA031461 BGIOSGA010265
BGIOSGA028923 BGIOSGA023758 BGIOSGA030644 BGIOSGA011606 BGIOSGA010291 BGIOSGA022518 BGIOSGA012117 BGIOSGA030431 BGIOSGA020829 BGIOSGA001537 BGIOSGA029547 BGIOSGA000582 BGIOSGA032372 BGIOSGA024111 BGIOSGA002563 BGIOSGA008137 BGIOSGA030717 BGIOSGA028827 BGIOSGA028730 BGIOSGA001392 BGIOSGA031081 BGIOSGA009205 BGIOSGA005331 BGIOSGA002323 BGIOSGA030141
BGIOSGA028310 BGIOSGA004458 BGIOSGA031377 BGIOSGA037751 BGIOSGA019449 BGIOSGA015409 BGIOSGA016250 BGIOSGA008954 BGIOSGA030628 BGIOSGA036748 BGIOSGA035127 BGIOSGA023633 BGIOSGA028033 BGIOSGA033615 BGIOSGA003382 BGIOSGA028839 BGIOSGA015228 BGIOSGA005353 BGIOSGA026477 BGIOSGA005135 BGIOSGA029623 BGIOSGA011594 BGIOSGA019502 BGIOSGA002998 BGIOSGA003024
BGIOSGA008124 BGIOSGA017129 BGIOSGA020383 BGIOSGA007581 BGIOSGA036456 BGIOSGA029714 BGIOSGA018708 BGIOSGA022857 BGIOSGA001000 BGIOSGA000112 BGIOSGA025115 BGIOSGA004006 BGIOSGA017302 BGIOSGA024029 BGIOSGA021980 BGIOSGA028786 BGIOSGA014857 BGIOSGA010715 BGIOSGA021031 BGIOSGA036743 BGIOSGA003703 BGIOSGA017912 BGIOSGA027522 BGIOSGA029508 BGIOSGA031892
BGIOSGA007861 BGIOSGA023069 BGIOSGA009011 BGIOSGA002533 BGIOSGA022880 BGIOSGA036526 BGIOSGA002612 BGIOSGA011350 BGIOSGA013207 BGIOSGA014395 BGIOSGA032263 BGIOSGA012590 BGIOSGA006278 BGIOSGA003852 BGIOSGA014643 BGIOSGA012400 BGIOSGA015231 BGIOSGA003419 BGIOSGA005119 BGIOSGA031932 BGIOSGA029070 BGIOSGA021081 BGIOSGA036102 BGIOSGA015730 BGIOSGA017429
BGIOSGA030738 BGIOSGA004153 BGIOSGA014476 BGIOSGA037285 BGIOSGA023219 BGIOSGA017411 BGIOSGA022792 BGIOSGA010131 BGIOSGA025655 BGIOSGA020359 BGIOSGA004227 BGIOSGA005311 BGIOSGA025229 BGIOSGA007224 BGIOSGA001783 BGIOSGA031340 BGIOSGA024736 BGIOSGA036799 BGIOSGA033043 BGIOSGA031988 BGIOSGA010738 BGIOSGA011927 BGIOSGA031152 BGIOSGA003241 BGIOSGA000209
BGIOSGA003989 BGIOSGA022411 BGIOSGA021857 BGIOSGA012321 BGIOSGA020683 BGIOSGA030811 BGIOSGA010595 BGIOSGA028653 BGIOSGA019432 BGIOSGA006877 BGIOSGA020016 BGIOSGA015179 BGIOSGA026742 BGIOSGA024079 BGIOSGA008242 BGIOSGA019569 BGIOSGA019723 BGIOSGA002586 BGIOSGA035335 BGIOSGA033801 BGIOSGA023699 BGIOSGA030330 BGIOSGA021070 BGIOSGA022470 BGIOSGA031920
BGIOSGA031943 BGIOSGA026787 BGIOSGA001416 BGIOSGA006932 BGIOSGA017657 BGIOSGA005334 BGIOSGA019638 BGIOSGA033559 BGIOSGA013834 BGIOSGA006497 BGIOSGA017128 BGIOSGA005043 BGIOSGA022812 BGIOSGA026163 BGIOSGA011799 BGIOSGA038984 BGIOSGA034719 BGIOSGA001444 BGIOSGA017553 BGIOSGA013845 BGIOSGA032629 BGIOSGA034345 BGIOSGA017685 BGIOSGA031903 BGIOSGA009088
BGIOSGA001043 BGIOSGA016897 BGIOSGA002358 BGIOSGA018367 BGIOSGA005182 BGIOSGA019156 BGIOSGA024814 BGIOSGA000309 BGIOSGA026744 BGIOSGA036311 BGIOSGA006229 BGIOSGA012658 BGIOSGA009062 BGIOSGA006588 BGIOSGA008683 BGIOSGA004635 BGIOSGA008872 BGIOSGA019037 BGIOSGA010079 BGIOSGA027370 BGIOSGA006903 BGIOSGA026539 BGIOSGA011653 BGIOSGA024628 BGIOSGA009382
BGIOSGA008296 BGIOSGA012549 BGIOSGA023421 BGIOSGA001502 BGIOSGA033820 BGIOSGA023083 BGIOSGA030481 BGIOSGA031325 BGIOSGA035652 BGIOSGA036224 BGIOSGA002531 BGIOSGA005027 BGIOSGA005029 BGIOSGA033185 BGIOSGA029845 BGIOSGA035756 BGIOSGA010240 BGIOSGA010922 BGIOSGA030011 BGIOSGA017736 BGIOSGA032600 BGIOSGA004360 BGIOSGA007813 BGIOSGA010779 BGIOSGA031133
BGIOSGA014224 BGIOSGA007058 BGIOSGA023639 BGIOSGA024800 BGIOSGA026803 BGIOSGA034355 BGIOSGA034670 BGIOSGA035998 BGIOSGA021460 BGIOSGA007785 BGIOSGA028389 BGIOSGA032941 BGIOSGA037079 BGIOSGA007497 BGIOSGA031056 BGIOSGA032451 BGIOSGA007808 BGIOSGA033487 BGIOSGA004858 BGIOSGA015825 BGIOSGA037359 BGIOSGA005942 BGIOSGA007815 BGIOSGA034534 BGIOSGA017267
BGIOSGA031658 BGIOSGA036999 BGIOSGA020695 BGIOSGA014177 BGIOSGA013848 BGIOSGA015448 BGIOSGA021700 BGIOSGA020007 BGIOSGA010140 BGIOSGA010894 BGIOSGA030650 BGIOSGA028493 BGIOSGA037168 BGIOSGA032210 BGIOSGA013542 BGIOSGA029322 BGIOSGA003972 BGIOSGA034864 BGIOSGA034978 BGIOSGA006727 BGIOSGA006858 BGIOSGA021627 BGIOSGA023200 BGIOSGA006800 BGIOSGA004921
BGIOSGA010631 BGIOSGA013388 BGIOSGA038061 BGIOSGA001500 BGIOSGA023879 BGIOSGA017997 BGIOSGA007747 BGIOSGA008905 BGIOSGA030674 BGIOSGA029219 BGIOSGA036260 BGIOSGA009272 BGIOSGA032495 BGIOSGA020981 BGIOSGA004162 BGIOSGA001965 BGIOSGA016132 BGIOSGA006948 BGIOSGA006027 BGIOSGA022554 BGIOSGA036589 BGIOSGA007000 BGIOSGA022247 BGIOSGA024690 BGIOSGA018511
BGIOSGA034938 BGIOSGA006451 BGIOSGA038146 BGIOSGA020578 BGIOSGA032821 BGIOSGA018106 BGIOSGA030364 BGIOSGA025541 BGIOSGA007711 BGIOSGA037625 BGIOSGA015931 BGIOSGA005857 BGIOSGA021833 BGIOSGA024772 BGIOSGA019548 BGIOSGA018021 BGIOSGA028292 BGIOSGA012859 BGIOSGA011699 BGIOSGA014294 BGIOSGA008446 BGIOSGA019550 BGIOSGA004636 BGIOSGA003292 BGIOSGA004237
BGIOSGA000288 BGIOSGA017732 BGIOSGA016072 BGIOSGA005258 BGIOSGA018318 BGIOSGA037772 BGIOSGA010048 BGIOSGA019854 BGIOSGA013464 BGIOSGA023859 BGIOSGA031934 BGIOSGA018503 BGIOSGA028543 BGIOSGA018171 BGIOSGA025259 BGIOSGA035848 BGIOSGA030652 BGIOSGA008980 BGIOSGA014013 BGIOSGA034440 BGIOSGA010143 BGIOSGA013255 BGIOSGA017439 BGIOSGA035778 BGIOSGA011116
BGIOSGA003842 BGIOSGA032993 BGIOSGA015038 BGIOSGA034427 BGIOSGA012924 BGIOSGA039281 BGIOSGA011501 BGIOSGA000194 BGIOSGA017161 BGIOSGA004949 BGIOSGA019309 BGIOSGA018828 BGIOSGA017107 BGIOSGA012996 BGIOSGA014183 BGIOSGA020863 BGIOSGA003420 BGIOSGA001580 BGIOSGA014330 BGIOSGA018937 BGIOSGA028274 BGIOSGA012754 BGIOSGA030116 BGIOSGA000525 BGIOSGA011024
BGIOSGA017982 BGIOSGA033508 BGIOSGA035841 BGIOSGA015007 BGIOSGA027206 BGIOSGA000920 BGIOSGA015553 BGIOSGA040400 BGIOSGA034870 BGIOSGA030252 BGIOSGA019215 BGIOSGA020950 BGIOSGA003276 BGIOSGA000523 BGIOSGA003337 BGIOSGA020766 BGIOSGA033028 BGIOSGA005495 BGIOSGA026924 BGIOSGA021556 BGIOSGA035563 BGIOSGA013386 BGIOSGA000814 BGIOSGA007869 BGIOSGA034471
BGIOSGA000825 BGIOSGA037083 BGIOSGA019048 BGIOSGA003034 BGIOSGA005404 BGIOSGA026587 BGIOSGA023647 BGIOSGA007843 BGIOSGA029447 BGIOSGA015548 BGIOSGA012546 BGIOSGA027691 BGIOSGA032608 BGIOSGA036256 BGIOSGA005133 BGIOSGA026655 BGIOSGA016090 BGIOSGA011064 BGIOSGA002304 BGIOSGA002449 BGIOSGA011263 BGIOSGA030215 BGIOSGA036392 BGIOSGA004994 BGIOSGA012586
BGIOSGA025540 BGIOSGA036759 BGIOSGA001377 BGIOSGA005835 BGIOSGA021979 BGIOSGA032237 BGIOSGA019727 BGIOSGA036685 BGIOSGA015166 BGIOSGA006159 BGIOSGA026866 BGIOSGA026261 BGIOSGA028909 BGIOSGA005825 BGIOSGA013794 BGIOSGA037673 BGIOSGA017742 BGIOSGA016134 BGIOSGA005599 BGIOSGA008121 BGIOSGA020551 BGIOSGA000709 BGIOSGA009607 BGIOSGA024810 BGIOSGA005935
BGIOSGA020572 BGIOSGA033569 BGIOSGA037466 BGIOSGA003502 BGIOSGA028782 BGIOSGA000623 BGIOSGA020028 BGIOSGA011403 BGIOSGA035433 BGIOSGA023436 BGIOSGA012953 BGIOSGA016867 BGIOSGA019229 BGIOSGA015369 BGIOSGA035967 BGIOSGA020673 BGIOSGA002102 BGIOSGA034723 BGIOSGA016582 BGIOSGA027471 BGIOSGA035026 BGIOSGA010346 BGIOSGA029222 BGIOSGA013331 BGIOSGA014399
BGIOSGA004967 BGIOSGA034586 BGIOSGA026575 BGIOSGA019651 BGIOSGA016995 BGIOSGA016810 BGIOSGA037128 BGIOSGA006396 BGIOSGA009195 BGIOSGA023546 BGIOSGA037052 BGIOSGA002672 BGIOSGA034459 BGIOSGA023019 BGIOSGA017986 BGIOSGA031498 BGIOSGA010086 BGIOSGA032829 BGIOSGA023721 BGIOSGA038976 BGIOSGA032746 BGIOSGA010489 BGIOSGA038391 BGIOSGA029460 BGIOSGA011719
BGIOSGA023697 BGIOSGA037912 BGIOSGA007956 BGIOSGA033795 BGIOSGA036053 BGIOSGA007926 BGIOSGA009326 BGIOSGA033416 BGIOSGA004239 BGIOSGA015550 BGIOSGA005010 BGIOSGA028286 BGIOSGA035916 BGIOSGA018256 BGIOSGA022990 BGIOSGA034260 BGIOSGA018348 BGIOSGA029324 BGIOSGA032815 BGIOSGA000255 BGIOSGA015828 BGIOSGA021496 BGIOSGA019738 BGIOSGA026302 BGIOSGA013206
BGIOSGA035304 BGIOSGA028947 BGIOSGA029928 BGIOSGA004141 BGIOSGA031085 BGIOSGA040508 BGIOSGA013984 BGIOSGA018123 BGIOSGA017676 BGIOSGA027785 BGIOSGA015363 BGIOSGA002179 BGIOSGA007314 BGIOSGA011792 BGIOSGA037807 BGIOSGA003168 BGIOSGA018627 BGIOSGA009217 BGIOSGA029007 BGIOSGA022151 BGIOSGA005666 BGIOSGA013740 BGIOSGA025272 BGIOSGA026903 BGIOSGA024623
BGIOSGA001359 BGIOSGA000654 BGIOSGA008725 BGIOSGA011988 BGIOSGA026474 BGIOSGA025836 BGIOSGA027524 BGIOSGA004487 BGIOSGA024034 BGIOSGA018227 BGIOSGA003998 BGIOSGA032049 BGIOSGA029199 BGIOSGA019741 BGIOSGA036983 BGIOSGA008727 BGIOSGA023600 BGIOSGA014778 BGIOSGA031628 BGIOSGA030981 BGIOSGA005480 BGIOSGA017835 BGIOSGA031884 BGIOSGA028202 BGIOSGA036079
BGIOSGA033521 BGIOSGA040473 BGIOSGA008429 BGIOSGA026530 BGIOSGA013334 BGIOSGA026086 BGIOSGA029288 BGIOSGA034160 BGIOSGA033764 BGIOSGA030316 BGIOSGA002469 BGIOSGA011080 BGIOSGA012421 BGIOSGA029122 BGIOSGA028957 BGIOSGA034110 BGIOSGA016297 BGIOSGA033257 BGIOSGA016061 BGIOSGA028711 BGIOSGA028510 BGIOSGA030770 BGIOSGA023813 BGIOSGA009691 BGIOSGA025905
BGIOSGA012984 BGIOSGA035813 BGIOSGA003084 BGIOSGA037884 BGIOSGA021773 BGIOSGA015054 BGIOSGA017707 BGIOSGA032515 BGIOSGA020532 BGIOSGA019541 BGIOSGA002621 BGIOSGA035354 BGIOSGA010458 BGIOSGA019642 BGIOSGA026540 BGIOSGA022670 BGIOSGA032714 BGIOSGA007295 BGIOSGA003281 BGIOSGA032303 BGIOSGA010399 BGIOSGA006748 BGIOSGA024529 BGIOSGA026945 BGIOSGA034539
BGIOSGA033818 BGIOSGA023885 BGIOSGA040561 BGIOSGA030666 BGIOSGA006149 BGIOSGA006140 BGIOSGA025261 BGIOSGA030437 BGIOSGA020010 BGIOSGA011876 BGIOSGA033690 BGIOSGA022627 BGIOSGA012954 BGIOSGA029008 BGIOSGA013225 BGIOSGA003644 BGIOSGA006342 BGIOSGA012327 BGIOSGA000197 BGIOSGA020523 BGIOSGA017567 BGIOSGA006848 BGIOSGA008388 BGIOSGA013574 BGIOSGA032158
BGIOSGA022676 BGIOSGA016104 BGIOSGA018875 BGIOSGA015509 BGIOSGA018640 BGIOSGA032082 BGIOSGA000140 BGIOSGA006979 BGIOSGA025040 BGIOSGA022113 BGIOSGA009570 BGIOSGA024675 BGIOSGA002600 BGIOSGA006125 BGIOSGA030585 BGIOSGA003811 BGIOSGA027244 BGIOSGA017602 BGIOSGA018770 BGIOSGA007132 BGIOSGA017969 BGIOSGA028849 BGIOSGA004536 BGIOSGA037350 BGIOSGA032809
BGIOSGA004168 BGIOSGA021077 BGIOSGA014592 BGIOSGA008709 BGIOSGA008334 BGIOSGA001353 BGIOSGA009114 BGIOSGA019113 BGIOSGA022060 BGIOSGA002775 BGIOSGA035862 BGIOSGA006923 BGIOSGA036255 BGIOSGA004486 BGIOSGA002907 BGIOSGA040721 BGIOSGA013004 BGIOSGA001092 BGIOSGA010685 BGIOSGA023006 BGIOSGA011351 BGIOSGA014915 BGIOSGA031259 BGIOSGA014540 BGIOSGA012609
BGIOSGA031121 BGIOSGA008927 BGIOSGA001699 BGIOSGA003113 BGIOSGA010365 BGIOSGA005422 BGIOSGA000125 BGIOSGA023627 BGIOSGA000272 BGIOSGA018702 BGIOSGA028177 BGIOSGA036691 BGIOSGA007051 BGIOSGA019109 BGIOSGA013413 BGIOSGA021663 BGIOSGA016206 BGIOSGA022334 BGIOSGA030817 BGIOSGA033088 BGIOSGA003507 BGIOSGA029242 BGIOSGA037826 BGIOSGA025682 BGIOSGA001985
BGIOSGA007458 BGIOSGA002219 BGIOSGA033811 BGIOSGA013432 BGIOSGA012518 BGIOSGA036739 BGIOSGA033221 BGIOSGA009621 BGIOSGA027113 BGIOSGA008923 BGIOSGA015802 BGIOSGA029384 BGIOSGA032949 BGIOSGA034552 BGIOSGA016570 BGIOSGA029182 BGIOSGA034612 BGIOSGA018934 BGIOSGA036671 BGIOSGA020180 BGIOSGA025214 BGIOSGA013049 BGIOSGA033592 BGIOSGA003259 BGIOSGA024526
BGIOSGA024421 BGIOSGA011155 BGIOSGA017110 BGIOSGA004393 BGIOSGA022813 BGIOSGA018272 BGIOSGA005742 BGIOSGA024938 BGIOSGA003496 BGIOSGA005424 BGIOSGA024469 BGIOSGA012350 BGIOSGA037889 BGIOSGA019120 BGIOSGA001829 BGIOSGA020366 BGIOSGA009774 BGIOSGA026926 BGIOSGA013608 BGIOSGA011425 BGIOSGA002065 BGIOSGA035200 BGIOSGA026207 BGIOSGA035831 BGIOSGA035198
BGIOSGA034884 BGIOSGA026586 BGIOSGA032230 BGIOSGA011762 BGIOSGA009304 BGIOSGA004046 BGIOSGA011188 BGIOSGA019324 BGIOSGA016316 BGIOSGA028262 BGIOSGA022063 BGIOSGA006715 BGIOSGA005885 BGIOSGA033215 BGIOSGA000969 BGIOSGA001945 BGIOSGA018135 BGIOSGA019678 BGIOSGA006637 BGIOSGA035426 BGIOSGA024272 BGIOSGA024461 BGIOSGA018380 BGIOSGA004038 BGIOSGA005291
BGIOSGA030427 BGIOSGA005751 BGIOSGA002305 BGIOSGA027812 BGIOSGA007598 BGIOSGA036342 BGIOSGA009528 BGIOSGA033486 BGIOSGA018650 BGIOSGA037822 BGIOSGA031250 BGIOSGA012952 BGIOSGA019232 BGIOSGA020592 BGIOSGA035267 BGIOSGA029790 BGIOSGA020948 BGIOSGA007479 BGIOSGA009840 BGIOSGA037396 BGIOSGA030584 BGIOSGA028053 BGIOSGA035367 BGIOSGA029566 BGIOSGA029121
BGIOSGA006961 BGIOSGA000463 BGIOSGA022831 BGIOSGA009185 BGIOSGA015096 BGIOSGA034095 BGIOSGA035902 BGIOSGA028163 BGIOSGA019223 BGIOSGA030372 BGIOSGA037460 BGIOSGA002292 BGIOSGA013779 BGIOSGA024893 BGIOSGA023897 BGIOSGA018270 BGIOSGA034040 BGIOSGA006849 BGIOSGA036358 BGIOSGA018524 BGIOSGA009408 BGIOSGA021386 BGIOSGA032656 BGIOSGA025065 BGIOSGA009738
BGIOSGA011967 BGIOSGA013306 BGIOSGA019362 BGIOSGA025770 BGIOSGA010757 BGIOSGA000001 BGIOSGA006400 BGIOSGA001860 BGIOSGA037590 BGIOSGA020292 BGIOSGA010003 BGIOSGA012746 BGIOSGA039597 BGIOSGA031255 BGIOSGA028170 BGIOSGA019418 BGIOSGA024229 BGIOSGA007064 BGIOSGA013126 BGIOSGA016828 BGIOSGA026894 BGIOSGA034128 BGIOSGA019302 BGIOSGA017337 BGIOSGA038809
BGIOSGA001471 BGIOSGA008435 BGIOSGA012149 BGIOSGA024382
